Organism: endosymbiont of Bathymodiolus septemdierum Myojin knoll, genome GCF_001547755.1 (Gammaproteobacteria); 3 of 4 orthologous groups of one pathway present.

- ProB, Glutamate 5-kinase (COG0263; EC 2.7.2.11): BSEPE_RS03810 (WP_066044301.1, 256 aa)
  L-glutamate + ATP = L-glutamyl 5-phosphate + ADP
- ProA, Gamma-glutamyl phosphate reductase (COG0014; EC 1.2.1.41): BSEPE_RS06700 (WP_066045376.1, 419 aa)
  L-glutamate 5-semialdehyde + phosphate + NADP(+) = L-glutamyl 5-phosphate + NADPH + H(+)
- ProC, Pyrroline-5-carboxylate reductase (COG0345; EC 1.5.1.2): BSEPE_RS06775 (WP_066045402.1, 276 aa)
  (1) L-proline + NAD(+) = (S)-1-pyrroline-5-carboxylate + NADH + 2 H(+). (2) L-proline + NADP(+) = (S)-1-pyrroline-5-carboxylate + NADPH + 2 H(+)
Not found in this genome: OCDMu (COG2423)

Pathway or system: Proline biosynthesis.
